# VEGF signaling pathway - Athene noctua (little owl)
KEGG pathway anoc04370
Organism: Athene noctua (little owl) (Eukaryotes > Animals > Birds > Strigiformes)
Genes are placed on KEGG's reference pathway by orthology. The organism may not use every step.
Only part of this genome's gene assignments is listed here.
Class: Environmental Information Processing > Signal transduction

There is now much evidence that VEGFR-2 is the major mediator of VEGF-driven responses in endothelial cells and it is considered to be a crucial signal transducer in both physiologic and pathologic angiogenesis. The binding of VEGF to VEGFR-2 leads to a cascade of different signaling pathways, resulting in the up-regulation of genes involved in mediating the proliferation and migration of endothelial cells and promoting their survival and vascular permeability. For example, the binding of VEGF to VEGFR-2 leads to dimerization of the receptor, followed by intracellular activation of the PLCgamma;PKC-Raf kinase-MEK-mitogen-activated protein kinase (MAPK) pathway and subsequent initiation of DNA synthesis and cell growth, whereas activation of the phosphatidylinositol 3' -kinase (PI3K)-Akt pathway leads to increased endothelial-cell survival. Activation of PI3K, FAK, and p38 MAPK is implicated in cell migration signaling.

Interactions and regulation (reference wiring, genes placed by orthology):
VEGFA activates KDR.
KDR activates PLCG1/PLCG2/141957235 [PLCG1], SHC2, PTK2, PXN, CDC42, PIK3CB group (PIK3CB, PIK3CA, PIK3CD, PIK3R3, PIK3R2, PIK3R1) and SRC.
PLCG1/PLCG2/141957235 [PLCG1] activates PPP3CA group (PPP3CA, PPP3CB, PPP3CC, PPP3R1) and NOS3 via Calcium cation.
PLCG1/PLCG2/141957235 [PLCG1] activates PRKCA/PRKCB via Diacylglycerol.
PRKCA/PRKCB activates RAF1.
PRKCA/PRKCB activates SPHK1 by phosphorylation.
SPHK1 acts indirectly on HRAS/KRAS/NRAS.
HRAS/KRAS/NRAS activates RAF1.
RAF1 activates MAP2K1/MAP2K2 by phosphorylation.
MAP2K1/MAP2K2 activates MAPK1 by phosphorylation.
PPP3CA group activates NFATC2 by dephosphorylation.
NFATC2 induces expression of PTGS2.
SRC activates PIK3CB group.
PIK3CB group activates RAC1/RAC2 and AKT3/AKT1/AKT2 via Phosphatidylinositol-3,4,5-trisphosphate.
AKT3/AKT1/AKT2 activates NOS3 by phosphorylation.
AKT3/AKT1/AKT2 inhibits CASP9 by phosphorylation.
CDC42 activates MAPK11 group (MAPK11, MAPK12, MAPK13, MAPK14).
MAPK11 group activates MAPKAPK2/MAPKAPK3 by phosphorylation.

Genes:
PIK3CB (141963185): phosphatidylinositol-4,5-bisphosphate 3-kinase catalytic subunit alpha/beta/delta [K00922; EC 2.7.1.153]
PIK3CA (141963284): phosphatidylinositol-4,5-bisphosphate 3-kinase catalytic subunit alpha/beta/delta [K00922; EC 2.7.1.153]
PIK3CD (141969369): phosphatidylinositol-4,5-bisphosphate 3-kinase catalytic subunit alpha/beta/delta [K00922; EC 2.7.1.153]
141957235: phosphatidylinositol phospholipase C, gamma-1 [K01116; EC 3.1.4.11]
PLCG1 (141967111): phosphatidylinositol phospholipase C, gamma-1 [K01116; EC 3.1.4.11]
PIK3R3 (141960591): phosphoinositide-3-kinase regulatory subunit alpha/beta/delta [K02649]
PIK3R2 (141970860): phosphoinositide-3-kinase regulatory subunit alpha/beta/delta [K02649]
PIK3R1 (141973131): phosphoinositide-3-kinase regulatory subunit alpha/beta/delta [K02649]
PRKCA (141967990): classical protein kinase C alpha type [K02677; EC 2.7.11.13]
HRAS (141965937): GTPase HRas [K02833]
PPP3CA (141960298): serine/threonine-protein phosphatase 2B catalytic subunit [K04348; EC 3.1.3.16]
PPP3CB (141960933): serine/threonine-protein phosphatase 2B catalytic subunit [K04348; EC 3.1.3.16]
PPP3CC (141971246): serine/threonine-protein phosphatase 2B catalytic subunit [K04348; EC 3.1.3.16]
RAF1 (141964256): RAF proto-oncogene serine/threonine-protein kinase [K04366; EC 2.7.11.1]
MAP2K1 (141965565): mitogen-activated protein kinase kinase 1 [K04368; EC 2.7.12.2]
MAP2K2 (141971038): mitogen-activated protein kinase kinase 2 [K04369; EC 2.7.12.2]
MAPK1 (141967616): mitogen-activated protein kinase 1/3 [K04371; EC 2.7.11.24]
RAC1 (141966322): Ras-related C3 botulinum toxin substrate 1 [K04392]
CDC42 (141969391): cell division control protein 42 [K04393]
CASP9 (141969173): caspase 9 [K04399; EC 3.4.22.62]
MAPK11 (141959339): p38 MAP kinase [K04441; EC 2.7.11.24]
MAPK12 (141959340): p38 MAP kinase [K04441; EC 2.7.11.24]
MAPK13 (141969452): p38 MAP kinase [K04441; EC 2.7.11.24]
MAPK14 (141969453): p38 MAP kinase [K04441; EC 2.7.11.24]
MAPKAPK2 (141969438): mitogen-activated protein kinase-activated protein kinase 2 [K04443; EC 2.7.11.1]
MAPKAPK3 (141964205): mitogen-activated protein kinase-activated protein kinase 3 [K04444; EC 2.7.11.1]
AKT3 (141956346): RAC serine/threonine-protein kinase [K04456; EC 2.7.11.1]
AKT1 (141961664): RAC serine/threonine-protein kinase [K04456; EC 2.7.11.1]
AKT2 (141974103): RAC serine/threonine-protein kinase [K04456; EC 2.7.11.1]
SPHK1 (141967767): sphingosine kinase [K04718; EC 2.7.1.91]
KDR (141960100): kinase insert domain protein receptor [K05098; EC 2.7.10.1]
VEGFA (141956396): vascular endothelial growth factor A [K05448]
SRC (141967176): tyrosine-protein kinase Src [K05704; EC 2.7.10.2]
PTK2 (141957246): focal adhesion kinase 1 [K05725; EC 2.7.10.2]
PXN (141967299): paxillin [K05760]
PLCG2 (141963593): phosphatidylinositol phospholipase C, gamma-2 [K05859; EC 3.1.4.11]
PPP3R1 (141967193): serine/threonine-protein phosphatase 2B regulatory subunit [K06268]
KRAS (141959029): GTPase KRas [K07827]
NRAS (141969610): GTPase NRas [K07828]
RAC2 (141958520): Ras-related C3 botulinum toxin substrate 2 [K07860]
PTGS2 (141960872): prostaglandin-endoperoxide synthase 2 [K11987; EC 1.14.99.1]
NOS3 (141958162): nitric-oxide synthase, endothelial [K13242; EC 1.14.13.39]
NFATC2 (141967153): nuclear factor of activated T-cells, cytoplasmic 2 [K17332]
SHC2 (141971025): SHC-transforming protein 2 [K17447]
PRKCB (141966339): classical protein kinase C beta type [K19662; EC 2.7.11.13]
